A KEGG organism pathway
Organism: Pseudodesulfovibrio sediminis (Prokaryotes > Bacteria > Thermodesulfobacteriota > Pseudodesulfovibrio)
Projected from a reference pathway through KEGG orthologs, so not all of it need apply to this organism.

## Reaction sequence 1
Step 1: L-Aspartate => 4-Phospho-L-aspartate. ATP + L-Aspartate <=> ADP + 4-Phospho-L-aspartate (R00480, EC 2.7.2.4). Catalysed by aspartate kinase: PSDVSF_02880.
Step 2: 4-Phospho-L-aspartate => L-Aspartate 4-semialdehyde. L-Aspartate 4-semialdehyde + Orthophosphate + NADP+ <=> 4-Phospho-L-aspartate + NADPH + H+ (R02291, EC 1.2.1.11). Catalysed by aspartate-semialdehyde dehydrogenase: asd (PSDVSF_06920).
Step 3: L-Aspartate 4-semialdehyde => (2S,4S)-4-Hydroxy-2,3,4,5-tetrahydrodipicolinate. L-Aspartate 4-semialdehyde + Pyruvate <=> (2S,4S)-4-Hydroxy-2,3,4,5-tetrahydrodipicolinate + H2O (R10147, EC 4.3.3.7). Catalysed by 4-hydroxy-tetrahydrodipicolinate synthase: dapA (PSDVSF_04820).
Step 4: (2S,4S)-4-Hydroxy-2,3,4,5-tetrahydrodipicolinate => 2,3,4,5-Tetrahydrodipicolinate. 2,3,4,5-Tetrahydrodipicolinate + NAD+ + H2O <=> (2S,4S)-4-Hydroxy-2,3,4,5-tetrahydrodipicolinate + NADH + H+ (R04198, EC 1.17.1.8). Catalysed by 4-hydroxy-tetrahydrodipicolinate reductase: dapB (PSDVSF_02270). Alternatively: 2,3,4,5-Tetrahydrodipicolinate + NADP+ + H2O <=> (2S,4S)-4-Hydroxy-2,3,4,5-tetrahydrodipicolinate + NADPH + H+ (R04199, EC 1.17.1.8). Catalysed by 4-hydroxy-tetrahydrodipicolinate reductase: dapB.
Step 5: 2,3,4,5-Tetrahydrodipicolinate <=> LL-2,6-Diaminoheptanedioate. LL-2,6-Diaminoheptanedioate + 2-Oxoglutarate <=> 2,3,4,5-Tetrahydrodipicolinate + L-Glutamate + H2O (R07613, EC 2.6.1.83). Catalysed by LL-diaminopimelate aminotransferase: dapL (PSDVSF_04170).
Step 6: LL-2,6-Diaminoheptanedioate <=> meso-2,6-Diaminoheptanedioate (R02735, EC 5.1.1.7). Catalysed by diaminopimelate epimerase: dapF (PSDVSF_25670).
Step 7: meso-2,6-Diaminoheptanedioate => L-Lysine. meso-2,6-Diaminoheptanedioate <=> L-Lysine + CO2 (R00451, EC 4.1.1.20). Catalysed by diaminopimelate decarboxylase: lysA-1 (PSDVSF_04250).

## Reaction sequence 2 (genes listed for only part of it)
Step 1: L-Aspartate => 4-Phospho-L-aspartate. Reaction R00480 (PSDVSF_02880), as in step 1 of reaction sequence 1.
Step 2: 4-Phospho-L-aspartate => L-Aspartate 4-semialdehyde. Reaction R02291 (asd), as in step 2 of reaction sequence 1.
Step 3: L-Aspartate 4-semialdehyde => (2S,4S)-4-Hydroxy-2,3,4,5-tetrahydrodipicolinate. Reaction R10147 (dapA), as in step 3 of reaction sequence 1.
Step 4: (2S,4S)-4-Hydroxy-2,3,4,5-tetrahydrodipicolinate => 2,3,4,5-Tetrahydrodipicolinate. Reaction R04198 (dapB), as in step 4 of reaction sequence 1. Alternatively: Reaction R04199 (dapB), as in step 4 of reaction sequence 1.
Step 5: 2,3,4,5-Tetrahydrodipicolinate => N-Succinyl-2-L-amino-6-oxoheptanedioate. Reaction R04365. No gene is listed for this step.
Step 6: N-Succinyl-2-L-amino-6-oxoheptanedioate <=> N-Succinyl-LL-2,6-diaminoheptanedioate. N-Succinyl-LL-2,6-diaminoheptanedioate + 2-Oxoglutarate <=> N-Succinyl-2-L-amino-6-oxoheptanedioate + L-Glutamate (R04475, EC 2.6.1.17). Catalysed by acetylornithine/N-succinyldiaminopimelate aminotransferase: argD (PSDVSF_04470).
Step 7: N-Succinyl-LL-2,6-diaminoheptanedioate => LL-2,6-Diaminoheptanedioate. N-Succinyl-LL-2,6-diaminoheptanedioate + H2O <=> Succinate + LL-2,6-Diaminoheptanedioate (R02734, EC 3.5.1.18). Catalysed by succinyl-diaminopimelate desuccinylase: PSDVSF_04740.
Step 8: LL-2,6-Diaminoheptanedioate <=> meso-2,6-Diaminoheptanedioate. Reaction R02735 (dapF), as in step 6 of reaction sequence 1.
Step 9: meso-2,6-Diaminoheptanedioate => L-Lysine. Reaction R00451 (lysA-1), as in step 7 of reaction sequence 1.

## Further reactions
  2-Oxoadipate <=> L-2-Aminoadipate. L-2-Aminoadipate + 2-Oxoglutarate <=> 2-Oxoadipate + L-Glutamate (R01939, EC 2.6.1.39). Catalysed by 2-aminoadipate transaminase: PSDVSF_08220.
  meso-2,6-Diaminoheptanedioate => UDP-N-acetylmuramoyl-L-alanyl-gamma-D-glutamyl-meso-2,6-diaminopimelate. ATP + UDP-N-acetylmuramoyl-L-alanyl-D-glutamate + meso-2,6-Diaminoheptanedioate <=> ADP + Orthophosphate + UDP-N-acetylmuramoyl-L-alanyl-gamma-D-glutamyl-meso-2,6-diaminopimelate (R02788, EC 6.3.2.13). Catalysed by UDP-N-acetylmuramoyl-L-alanyl-D-glutamate--2,6-diaminopimelate ligase: murE (PSDVSF_15910).
  UDP-N-acetylmuramoyl-L-alanyl-gamma-D-glutamyl-meso-2,6-diaminopimelate => UDP-N-acetylmuramoyl-L-alanyl-D-glutamyl-6-carboxy-L-lysyl-D-alanyl-D-alanine. ATP + UDP-N-acetylmuramoyl-L-alanyl-gamma-D-glutamyl-meso-2,6-diaminopimelate + D-Alanyl-D-alanine <=> ADP + Orthophosphate + UDP-N-acetylmuramoyl-L-alanyl-D-glutamyl-6-carboxy-L-lysyl-D-alanyl-D-alanine (R04617, EC 6.3.2.10). Catalysed by UDP-N-acetylmuramoyl-tripeptide--D-alanyl-D-alanine ligase: murF (PSDVSF_15920).
  L-Homoserine <=> L-Aspartate 4-semialdehyde. L-Homoserine + NAD+ <=> L-Aspartate 4-semialdehyde + NADH + H+ (R01773, EC 1.1.1.3). Catalysed by homoserine dehydrogenase: hom (PSDVSF_05210).
  L-Homoserine <=> L-Aspartate 4-semialdehyde. L-Homoserine + NADP+ <=> L-Aspartate 4-semialdehyde + NADPH + H+ (R01775, EC 1.1.1.3). Catalysed by homoserine dehydrogenase: hom.

## Compounds on the reference map, across all species
Acetyl-CoA; 2-Oxoglutarate; L-Lysine; L-Aspartate; L-Homoserine; 2-Oxoadipate; L-Aspartate 4-semialdehyde; N6-(L-1,3-Dicarboxypropyl)-L-lysine; LL-2,6-Diaminoheptanedioate; meso-2,6-Diaminoheptanedioate; L-2-Aminoadipate; (R)-2-Hydroxybutane-1,2,4-tricarboxylate; 4-Phospho-L-aspartate; L-2-Amino-6-oxoheptanedioate; 2,3,4,5-Tetrahydrodipicolinate; (Z)-But-1-ene-1,2,4-tricarboxylate; L-2-Aminoadipate 6-semialdehyde; N6-Acetyl-LL-2,6-diaminoheptanedioate; N-Succinyl-LL-2,6-diaminoheptanedioate; N-Succinyl-2-L-amino-6-oxoheptanedioate; UDP-N-acetylmuramoyl-L-alanyl-gamma-D-glutamyl-meso-2,6-diaminopimelate; UDP-N-acetylmuramoyl-L-alanyl-D-glutamyl-6-carboxy-L-lysyl-D-alanyl-D-alanine; alpha-Aminoadipoyl-S-acyl enzyme; N-Acetyl-L-2-amino-6-oxopimelate; L-2-Aminoadipate adenylate; Homoisocitrate; L-Pyrrolysine; LysW-gamma-L-alpha-aminoadipate; LysW-gamma-L-alpha-aminoadipyl 6-phosphate; LysW-gamma-L-alpha-aminoadipate 6-semialdehyde; LysW-gamma-L-lysine; (2S,4S)-4-Hydroxy-2,3,4,5-tetrahydrodipicolinate; (2R,3R)-3-Methylornithine; (2R,3R)-3-Methylornithinyl-N6-lysine; (2R,3R)-3-Methylglutamyl-5-semialdehyde-N6-lysine

The pathway described above: Lysine biosynthesis - Pseudodesulfovibrio sediminis
KEGG pathway psef00300
Class: Metabolism > Amino acid metabolism

## Modules complete in this genome
  Lysine biosynthesis, DAP aminotransferase pathway, aspartate => lysine (M00527)

## Related pathways
  Glycolysis / Gluconeogenesis; Citrate cycle (TCA cycle); Alanine, aspartate and glutamate metabolism; Glycine, serine and threonine metabolism; Lysine degradation; Peptidoglycan biosynthesis; Pyruvate metabolism
